MapMan bin: RNA processing > RNA modification > tRNA methylation > tRNA guanosine-methyltransferase (TRM3)
Species: Oryza sativa ssp. indica
Database: MapMan bin assignment (PLAZA 5.0)
Identifier: 16.5.7.8
Parent bin: RNA processing > RNA modification > tRNA methylation

Genes assigned to this bin (1):
- OsR498G0305067900.01
